Organism: Tripterygium wilfordii
Source: MapMan bin assignment (PLAZA 5.0)

Genes assigned to this bin (7):
TWI23G1024, TWI81G1017, TWI39G0156, TWI14G1269, TWI23G1207, TWI74G0904, TWI23G0999

MapMan bin: RNA biosynthesis > transcriptional regulation > MYB  transcription factor superfamily > transcription factor (REVEILLE)
Identifier: 15.5.2.4
Parent bin: RNA biosynthesis > transcriptional regulation > MYB  transcription factor superfamily
